MapMan bin: RNA processing > pre-mRNA splicing > U2-type-intron-specific major spliceosome > U2 small nuclear ribonucleoprotein particle (snRNP) > U2AF pre-RNA splicing auxiliary factor heterodimer
Species: Carpinus fangiana
Database: MapMan bin assignment (PLAZA 5.0)
Identifier: 16.2.1.2.11
Parent bin: RNA processing > pre-mRNA splicing > U2-type-intron-specific major spliceosome > U2 small nuclear ribonucleoprotein particle (snRNP)
Child terms with annotated genes: RNA processing > pre-mRNA splicing > U2-type-intron-specific major spliceosome > U2 small nuclear ribonucleoprotein particle (snRNP) > U2AF pre-RNA splicing auxiliary factor heterodimer > small subunit U2AF1/U2AF35 (2); RNA processing > pre-mRNA splicing > U2-type-intron-specific major spliceosome > U2 small nuclear ribonucleoprotein particle (snRNP) > U2AF pre-RNA splicing auxiliary factor heterodimer > large subunit U2AF2/U2AF65 (2)

RNA processing > pre-mRNA splicing > U2-type-intron-specific major spliceosome > U2 small nuclear ribonucleoprotein particle (snRNP) > U2AF pre-RNA splicing auxiliary factor heterodimer > small subunit U2AF1/U2AF35 (2):
Cfa014152, Cfa010086

RNA processing > pre-mRNA splicing > U2-type-intron-specific major spliceosome > U2 small nuclear ribonucleoprotein particle (snRNP) > U2AF pre-RNA splicing auxiliary factor heterodimer > large subunit U2AF2/U2AF65 (2):
- Cfa000418
- Cfa004284
